Carbohydrates and related molecules in Prauserella marina DSM 45268
Subsystem of EMBL GEMs Prauserella marina DSM 45268, a genome-scale metabolic model of Prauserella marina DSM 45268. It holds 12 reactions and 5 genes.
The model file names no subsystems; reactions are grouped by the subsystem or pathway that their identifiers have in BiGG, VMH, KEGG or MetaCyc, so a group may be only a fragment of its pathway.

1. Aldehyde dehydrogenase  propanal  NAD
   H2O + NAD+ + Propanal -> 2 H+ + NADH + Propionate (n-C3:0)  (cytosol)
   Genes: WP_091810808.1

2. Aldehyde dehydrogenase  aminoacetaldehyde  NAD
   H2O + NAD+ + Aminoacetaldehyde -> Glycine + H+ + NADH  (cytosol)
   Genes: WP_091810808.1

3. Aldehyde dehydrogenase  hexanal  NAD, EC 1.2.1.3, 1.2.1.36, 1.2.1.48
   H2O + NAD+ + Hexanal -> 2 H+ + Hexanoate (n-C6:0) + NADH  (cytosol)
   Genes: WP_091810808.1

4. Arabinose reductase, EC 1.1.1.2, 1.1.1.21
   L-Arabinose + H+ + NADPH <-> NADP+ + L Arabinitol  (cytosol)
   Genes: WP_091806985.1

5. Glucarate dehydratase, EC 4.2.1.40
   D-Glucarate -> H2O + 5 Dehydro 4 deoxy D glucarate  (cytosol)
   Genes: WP_091805188.1

6. 5 dehydro 4 deoxyglucarate aldolase, EC 4.1.2.20
   5 Dehydro 4 deoxy D glucarate -> Pyruvate + 2 Hydroxy 3 oxopropanoate  (cytosol)

7. 2 hydroxy 3 oxopropionate reductase  NAD, EC 1.1.1, 1.1.1.60
   (R)-Glycerate + NAD+ <-> H+ + NADH + 2 Hydroxy 3 oxopropanoate  (cytosol)

8. Glyoxalate carboligase, EC 4.1.1.47
   2 Glyoxylate + H+ -> CO2 + 2 Hydroxy 3 oxopropanoate  (cytosol)
   Genes: WP_091808833.1

9. Gluconokinase, EC 2.7.1.12
   ATP + D Gluconate -> 6-Phospho-D-gluconate + ADP + H+  (cytosol)

10. Inositol catabolic reactions  lumped
   ATP + 2-Inosose -> ADP + Dihydroxyacetone phosphate + 2 H+ + Malonate semialdehyde  (cytosol)

11. B phosphoglucomutase, EC 5.4.2.6
   Beta D glucose 6 phosphate <-> Beta D Glucose 1 phosphate  (cytosol)

12. Tartrate decarboxylase, EC 4.1.1.73
   H+ + L-tartrate -> CO2 + (R)-Glycerate  (cytosol)
   Genes: WP_091806700.1

Genes: WP_091810808.1, WP_091806985.1, WP_091805188.1, WP_091808833.1, WP_091806700.1